Aromatic amino acid biosynthesis in Mobiluncus curtisii ATCC 43063

Genome GCF_000196535.1 (Actinomycetota); 11 of 23 orthologous groups present.

- AroG2, 3-deoxy-D-arabino-heptulosonate 7-phosphate (DAHP) synthase (COG3200; EC 2.5.1.54): HMPREF0573_RS08790 (WP_013189610.1, 464 aa)
- AroB, 3-dehydroquinate synthetase (COG0337; EC 4.2.3.4): HMPREF0573_RS08415 (WP_013189562.1, 536 aa)
- AroD, 3-dehydroquinate dehydratase (COG0710; EC 4.2.1.10): HMPREF0573_RS01150 (WP_236585923.1, 270 aa)
- AroE, Shikimate 5-dehydrogenase (COG0169; EC 1.1.1.25): HMPREF0573_RS08430 (WP_036324197.1, 280 aa)
- AroK, Shikimate kinase (COG0703; EC 2.7.1.71): HMPREF0573_RS08415 (WP_013189562.1, 536 aa)
- AroA, 5-enolpyruvylshikimate-3-phosphate synthase (COG0128; EC 2.5.1.19): HMPREF0573_RS01915 (WP_013188742.1, 463 aa)
- AroC, Chorismate synthase (COG0082; EC 4.2.3.5): HMPREF0573_RS08420 (WP_013189563.1, 425 aa)
- PheA, Chorismate mutase (COG1605; EC 5.4.99.5): HMPREF0573_RS07000 (WP_013189385.1, 110 aa)
- TyrA, Prephenate dehydrogenase (COG0287; EC 1.3.1.12): HMPREF0573_RS07935 (WP_013189512.1, 409 aa)
- TrpC, Indole-3-glycerol phosphate synthase (COG0134; EC 4.1.1.48): HMPREF0573_RS08120 (WP_013189533.1, 282 aa)
- TrpB, Tryptophan synthase beta chain (COG0133; EC 4.2.1.20): HMPREF0573_RS00050 (WP_004008038.1, 410 aa)
Not found in this genome: AroGA (COG2876), AroG1 (COG0722), AroQ (COG0757), AroK2 (COG1685), AroH (COG4401), PheA2 (COG0077), TrpE (COG0147), PabA (COG0512), TrpD (COG0547), TrpF (COG0135), TrpA (COG0159), TrpB2 (COG1350)
